Lipoic acid metabolism - Intestinibacter bartlettii
KEGG pathway ibr00785
Organism: Intestinibacter bartlettii (Prokaryotes > Bacteria > Clostridia > Intestinibacter)
Derived from the reference map by orthology, which does not show that the pathway is active here.
Only part of this genome's gene assignments is listed here.
Class: Metabolism > Metabolism of cofactors and vitamins

## Reactions
* Enzyme N6-(dihydrolipoyl)lysine <=> Enzyme N6-(lipoyl)lysine. Enzyme N6-(dihydrolipoyl)lysine + NAD+ <=> Enzyme N6-(lipoyl)lysine + NADH + H+ (R07618, EC 1.8.1.4). Catalysed by dihydrolipoyl dehydrogenase: lpdA (NQ514_13110).
* Dihydrolipoylprotein <=> Lipoylprotein. Dihydrolipoylprotein + NAD+ <=> Lipoylprotein + NADH + H+ (R03815, EC 1.8.1.4). Catalysed by dihydrolipoyl dehydrogenase: lpdA.
* (R)-Lipoate => Lipoyl-AMP. ATP + (R)-Lipoate <=> Diphosphate + Lipoyl-AMP (R07770, EC 6.3.1.20). Catalysed by lipoate---protein ligase: NQ514_08500.
* Octanoic acid => [Lipoyl-carrier protein E2]-N6-octanoyl-L-lysine. ATP + Octanoic acid + Lipoyl-carrier protein E2 <=> [Lipoyl-carrier protein E2]-N6-octanoyl-L-lysine + AMP + Diphosphate (R12429, EC 6.3.1.20). Catalysed by lipoate---protein ligase: NQ514_08500.
* (R)-Lipoate => Lipoylprotein. ATP + (R)-Lipoate + Glycine cleavage system H <=> Lipoylprotein + AMP + Diphosphate (R12433, EC 6.3.1.20). Catalysed by lipoate---protein ligase: NQ514_08500.
* Dihydrolipoate => Dihydrolipoyl-AMP. ATP + Dihydrolipoate <=> Dihydrolipoyl-AMP + Diphosphate (R12434). Catalysed by lipoate---protein ligase: NQ514_08500.
* (R)-Lipoate => Enzyme N6-(lipoyl)lysine. ATP + (R)-Lipoate + Lipoyl-carrier protein E2 <=> Enzyme N6-(lipoyl)lysine + AMP + Diphosphate (R12449, EC 6.3.1.20). Catalysed by lipoate---protein ligase: NQ514_08500.

## Other genes on the map
* gcvH (NQ514_13080): glycine cleavage system H protein [K02437]

## Modules complete in this genome
* Pyruvate oxidation, pyruvate => acetyl-CoA (M00307)
